Phospholipid metabolism in Kosakonia quasisacchari

Class: Lipid metabolism. Proteins placed by automatic annotation (unreviewed entries).

Member: acyl phosphate:glycerol-3-phosphate acyltransferase (EC 2.3.1.275). Genes: plsY (E0L21_05850, A0A4R0HZI5)
  an acyl phosphate + sn-glycerol 3-phosphate = a 1-acyl-sn-glycero-3-phosphate + phosphate [RHEA:34075]
Member: phosphate acyltransferase (EC 2.3.1.274). Genes: plsX (E0L21_17650, A0A4R0H305)
  a fatty acyl-[ACP] + phosphate = an acyl phosphate + holo-[ACP] [RHEA:42292]
